Chorismate biosynthesis in Motilimonas pumila

Class: Metabolic intermediate biosynthesis. Proteins placed by automatic annotation (unreviewed entries).

Sub-pathway: chorismate from D-erythrose 4-phosphate and phosphoenolpyruvate
Step 1 of 7: 3-deoxy-7-phosphoheptulonate synthase (EC 2.5.1.54). Genes: D1Z90_13670 (A0A418YCR7), D1Z90_09910 (A0A418YF22), D1Z90_00680 (A0A418YJY6)
  D-erythrose 4-phosphate + phosphoenolpyruvate + H2O = 7-phospho-2-dehydro-3-deoxy-D-arabino-heptonate + phosphate [RHEA:14717]
Step 2 of 7: 3-dehydroquinate synthase (EC 4.2.3.4). Genes: aroB (D1Z90_13810, A0A418YCV2)
  7-phospho-2-dehydro-3-deoxy-D-arabino-heptonate = 3-dehydroquinate + phosphate [RHEA:21968]
Step 3 of 7: 3-dehydroquinate dehydratase (EC 4.2.1.10). Genes: aroQ (D1Z90_09135, A0A418YF14)
  3-dehydroquinate = 3-dehydroshikimate + H2O [RHEA:21096]
Step 4 of 7: shikimate dehydrogenase (NADP(+)) (EC 1.1.1.25). Genes: aroE (D1Z90_04135, A0A418YJ57)
  shikimate + NADP(+) = 3-dehydroshikimate + NADPH + H(+) [RHEA:17737]
Step 5 of 7: shikimate kinase (EC 2.7.1.71). Genes: aroK (D1Z90_13815, A0A418YCZ4)
  shikimate + ATP = 3-phosphoshikimate + ADP + H(+) [RHEA:13121]
Step 6 of 7: 3-phosphoshikimate 1-carboxyvinyltransferase (EC 2.5.1.19). Genes: aroA (D1Z90_07250, A0A418YGD6)
  3-phosphoshikimate + phosphoenolpyruvate = 5-O-(1-carboxyvinyl)-3-phosphoshikimate + phosphate [RHEA:21256]
Step 7 of 7: chorismate synthase (EC 4.2.3.5). Genes: aroC (D1Z90_07470, A0A418YGD4)
  5-O-(1-carboxyvinyl)-3-phosphoshikimate = chorismate + phosphate [RHEA:21020]
